A KEGG organism pathway
Organism: Variovorax xiamenensis (Prokaryotes > Bacteria > Betaproteobacteria > Variovorax)
The steps and any description are KEGG's general ones. This genome's genes are matched to them by orthology.
Only part of this genome's gene assignments is listed here.

[Reaction sequence 1 (genes listed for only part of it)]
1) Nitrate => Nitrite. Reaction R00791 or R00794 or R00796 or R00798.
2) Nitrite => Ammonia. Ammonia + 3 NAD+ + 2 H2O <=> Nitrite + 3 NADH + 3 H+ (R00787, EC 1.7.1.4). Catalysed by nitrite reductase [NAD(P)H] small subunit: nirD (SFB74_11935); nitrite reductase [NAD(P)H] large subunit: nirB (SFB74_11945). Alternatively: Ammonia + 3 NADP+ + 2 H2O <=> Nitrite + 3 NADPH + 3 H+ (R00789, EC 1.7.1.4). Catalysed by nitrite reductase [NAD(P)H] small subunit: nirD; nitrite reductase [NAD(P)H] large subunit: nirB.

[Further reactions]
- Ammonia => L-Glutamine. ATP + L-Glutamate + Ammonia <=> ADP + Orthophosphate + L-Glutamine (R00253, EC 6.3.1.2). Catalysed by glutamine synthetase: SFB74_01070.
- L-Glutamate <=> Ammonia. L-Glutamate + NADP+ + H2O <=> 2-Oxoglutarate + Ammonia + NADPH + H+ (R00248, EC 1.4.1.13). Catalysed by glutamate synthase (NADPH) large chain: SFB74_07010.
- L-Glutamine => L-Glutamate. 2 L-Glutamate + NADP+ <=> L-Glutamine + 2-Oxoglutarate + NADPH + H+ (R00114, EC 1.4.1.13). Catalysed by glutamate synthase (NADPH) large chain: SFB74_07010.
- HCO3- + Cyanate => Carbamate. Cyanate + H+ + HCO3- <=> CO2 + Carbamate (R03546, EC 4.2.1.104). Catalysed by cyanate lyase: cynS (SFB74_08245).
- Formamide => Ammonia + Formate. Formamide + H2O <=> Formate + Ammonia (R00524, EC 3.5.1.49). Catalysed by formamidase: fmdA (SFB74_19035).

[Other genes on the map]
- ntrB (SFB74_11970): nitrate/nitrite transport system permease protein [K15577]

The pathway described above: Nitrogen metabolism - Variovorax xiamenensis
KEGG pathway vaw00910
Class: Metabolism > Energy metabolism

[Modules complete in this genome]
- Assimilatory nitrate reduction, nitrate => ammonia (M00531)
